Organism: Arachis duranensis
Source: PlantRegMap
Method: promoter motif matches that lie in conserved elements or pass the FunTFBS conservation filter

Targets with a functional binding site (FunTFBS) (8):
Aradu.59RNH, Aradu.9CU19, Aradu.9L9XR, Aradu.MQK7K, Aradu.PLD9H, Aradu.U3WDL, Aradu.V7KHD, Aradu.Z0G82

Targets with a motif in a conserved element (73):
Aradu.03LLA, Aradu.10CJJ, Aradu.1K9RY, Aradu.206DU, Aradu.20H38, Aradu.412P9, Aradu.54JGZ, Aradu.5F3BP, Aradu.646M1, Aradu.7BI0U, Aradu.7M0PQ, Aradu.80EW1, Aradu.8Z92W, Aradu.9C32Y, Aradu.9J7QT, Aradu.9NP68, Aradu.9P5ZV, Aradu.B5TNQ, Aradu.BV8W4, Aradu.CMN1L, Aradu.CQ85M, Aradu.CU60X, Aradu.D31PP, Aradu.D5HGS, Aradu.DPC97,
Aradu.E4VZP, Aradu.EET0S, Aradu.G318V, Aradu.G3TGK, Aradu.G6U9L, Aradu.GLM5E, Aradu.H4VY0, Aradu.H61SI, Aradu.H9B5W, Aradu.HCK7Q, Aradu.HW54S, Aradu.I8M07, Aradu.KE4QA, Aradu.L0TFU, Aradu.LAA50, Aradu.LI04Q, Aradu.LMD93, Aradu.M1RRB, Aradu.N49RI, Aradu.N8G7F, Aradu.NJ4G4, Aradu.NK0QH, Aradu.NND8Q, Aradu.NYP4Z, Aradu.P391D,
Aradu.P9IHD, Aradu.P9PLF, Aradu.PD509, Aradu.PM16R, Aradu.Q1NTT, Aradu.R0CN0, Aradu.RED3H, Aradu.RKV4F, Aradu.RU466, Aradu.SP13R, Aradu.TQ9JU, Aradu.U9SYP, Aradu.UB9SW, Aradu.UZX8A, Aradu.V4R6L, Aradu.VBS2W, Aradu.VL4PN, Aradu.W6YW9, Aradu.WH5CT, Aradu.WZM73, Aradu.X7FM8, Aradu.XA4Z5, Aradu.ZL9WT

Regulon: Aradu.YIQ80 targets
